Organism: Rattus norvegicus (translated from human by orthology)
Modification: phosphorylation
Evidence: text mining, prediction, high-throughput screens or automatic expansion of pathway diagrams; not curated as such by hand; the effect may be indirect

Proteins and sites reported downstream:
1. Akt1: Ser473 [BEL-Large-Corpus; PMID 17909223]
2. Nos3: Ser1176 [Sparser; PMID 20229525]
3. Rela: Ser535 [Sparser; PMID 21670231]

Upstream protein: Olr1